Tricarboxylic acid cycle in Lentithecium fluviatile CBS 122367

Class: Carbohydrate metabolism. Proteins placed by automatic annotation (unreviewed entries).

Sub-pathway: succinate from succinyl-CoA (ligase route)
Step 1 of 1: succinate--CoA ligase (ADP-forming) (EC 6.2.1.5). Genes: K458DRAFT_490443 (A0A6G1IMT0), K458DRAFT_296497 (A0A6G1JA70)
  succinate + ATP + CoA = succinyl-CoA + ADP + phosphate [RHEA:17661]

Sub-pathway: fumarate from succinate (eukaryal route)
Step 1 of 1: succinate dehydrogenase (EC 1.3.5.1). Genes: K458DRAFT_341748 (A0A6G1IX63), K458DRAFT_366098 (A0A6G1J3F8), K458DRAFT_275899 (A0A6G1JHR6)
  a quinone + succinate = fumarate + a quinol [RHEA:40523]
